Protoporphyrin-IX biosynthesis in Rhodovarius crocodyli

Class: Porphyrin-containing compound metabolism. Proteins placed by automatic annotation (unreviewed entries).

Sub-pathway: 5-aminolevulinate from glycine
Step 1 of 1: 5-aminolevulinate synthase (EC 2.3.1.37). Genes: hemA (EOD42_12965, A0A437MEI6)
  succinyl-CoA + glycine + H(+) = 5-aminolevulinate + CO2 + CoA [RHEA:12921]

Sub-pathway: coproporphyrinogen-III from 5-aminolevulinate
Step 1 of 4: porphobilinogen synthase (EC 4.2.1.24). Genes: hemB (EOD42_15110, A0A437MDS9)
  2 5-aminolevulinate = porphobilinogen + 2 H2O + H(+) [RHEA:24064]
Step 2 of 4: hydroxymethylbilane synthase (EC 2.5.1.61). Genes: hemC (EOD42_17070, A0A437MCB8)
  4 porphobilinogen + H2O = hydroxymethylbilane + 4 NH4(+) [RHEA:13185]
Step 4 of 4: uroporphyrinogen decarboxylase (EC 4.1.1.37). Genes: hemE (EOD42_05025, A0A437MP89)
  uroporphyrinogen III + 4 H(+) = coproporphyrinogen III + 4 CO2 [RHEA:19865]

Sub-pathway: protoporphyrinogen-IX from coproporphyrinogen-III (AdoMet route)
Step 1 of 1: coproporphyrinogen dehydrogenase (EC 1.3.98.3). Genes: hemN (EOD42_13295, A0A437MEN6)
  coproporphyrinogen III + 2 S-adenosyl-L-methionine = protoporphyrinogen IX + 2 5'-deoxyadenosine + 2 L-methionine + 2 CO2 [RHEA:15425]

Sub-pathway: protoporphyrin-IX from protoporphyrinogen-IX
Step 1 of 1. Genes: hemJ (EOD42_04810, A0A437MP65)
  protoporphyrinogen IX + 3 A = protoporphyrin IX + 3 AH2 [RHEA:62000]
